AMP biosynthesis via salvage pathway in Schizosaccharomyces cryophilus OY26

Class: Purine metabolism. Proteins placed by automatic annotation (unreviewed entries).

Sub-pathway: AMP from adenine
Step 1 of 1: adenine phosphoribosyltransferase (EC 2.4.2.7). Genes: SPOG_02624 (S9VUI9)
  AMP + diphosphate = 5-phospho-alpha-D-ribose 1-diphosphate + adenine [RHEA:16609]

Sub-pathway: AMP from adenosine
Step 1 of 1: adenosine kinase (EC 2.7.1.20). Genes: SPOG_00507 (S9X4T0)
  adenosine + ATP = AMP + ADP + H(+) [RHEA:20824]
